SYT6: predicted functional interactions
Reactome functional interaction network. Organism: Homo sapiens.

SYT6 has a predicted functional interaction (classifier score) with DOC2A (0.89), RPH3AL (0.89), SYT10 (0.99), SYT3 (0.97), SYT8 (0.89), SYT9 (0.89).